# Pantothenate and CoA biosynthesis - Methanosphaerula palustris
KEGG pathway mpl00770
Organism: Methanosphaerula palustris (Prokaryotes > Archaea > Methanobacteriota > Methanosphaerula)
Projected from a reference pathway through KEGG orthologs, so not all of it need apply to this organism.
Class: Metabolism > Metabolism of cofactors and vitamins

Coenzyme A biosynthesis, archaea, 2-oxoisovalerate => 4-phosphopantoate => CoA (module M00914, partly present)
1) 3-Methyl-2-oxobutanoic acid => 2-Dehydropantoate. Reaction R01226. No gene is listed for this step.
2) 2-Dehydropantoate <=> (R)-Pantoate. Reaction R02472. No gene is listed for this step.
3) (R)-Pantoate => (R)-4-Phosphopantoate. ATP + (R)-Pantoate <=> ADP + (R)-4-Phosphopantoate (R09378, EC 2.7.1.169). Catalysed by pantoate kinase: Mpal_1883.
4) (R)-4-Phosphopantoate => D-4'-Phosphopantothenate. ATP + (R)-4-Phosphopantoate + beta-Alanine <=> AMP + Diphosphate + D-4'-Phosphopantothenate (R09379, EC 6.3.2.36). Catalysed by 4-phosphopantoate---beta-alanine ligase: Mpal_1882.
5) D-4'-Phosphopantothenate => (R)-4'-Phosphopantothenoyl-L-cysteine. CTP + D-4'-Phosphopantothenate + L-Cysteine <=> CMP + Diphosphate + (R)-4'-Phosphopantothenoyl-L-cysteine (R04231, EC 6.3.2.5). Catalysed by phosphopantothenoylcysteine decarboxylase / phosphopantothenate---cysteine ligase: Mpal_1884.
6) (R)-4'-Phosphopantothenoyl-L-cysteine => Pantetheine 4'-phosphate. (R)-4'-Phosphopantothenoyl-L-cysteine <=> Pantetheine 4'-phosphate + CO2 (R03269, EC 4.1.1.36). Catalysed by phosphopantothenoylcysteine decarboxylase / phosphopantothenate---cysteine ligase: Mpal_1884.
7) Pantetheine 4'-phosphate <=> Dephospho-CoA. ATP + Pantetheine 4'-phosphate <=> Diphosphate + Dephospho-CoA (R03035, EC 2.7.7.3). Catalysed by pantetheine-phosphate adenylyltransferase: Mpal_2538.
8) Dephospho-CoA => CoA. GTP + Dephospho-CoA <=> GDP + CoA (R12608, EC 2.7.1.237). Catalysed by GTP-dependent dephospho-CoA kinase: Mpal_0601.

Further reactions
  L-Valine <=> 3-Methyl-2-oxobutanoic acid. L-Valine + 2-Oxoglutarate <=> 3-Methyl-2-oxobutanoic acid + L-Glutamate (R01214, EC 2.6.1.42). Catalysed by branched-chain amino acid aminotransferase: Mpal_0677.
  L-Aspartate => beta-Alanine. L-Aspartate <=> beta-Alanine + CO2 (R00489, EC 4.1.1.11). Catalysed by tyrosine decarboxylase / aspartate 1-decarboxylase: Mpal_2080.
  Pyruvate => (S)-2-Acetolactate. (S)-2-Acetolactate + CO2 <=> 2 Pyruvate (R00226, EC 2.2.1.6). Catalysed by acetolactate synthase I/II/III large subunit: Mpal_2189, Mpal_2401; acetolactate synthase I/III small subunit: Mpal_2400.
  (S)-2-Acetolactate => (R)-2,3-Dihydroxy-3-methylbutanoate. (R)-2,3-Dihydroxy-3-methylbutanoate + NADP+ <=> (S)-2-Acetolactate + NADPH + H+ (R04439, EC 1.1.1.86). Catalysed by ketol-acid reductoisomerase: Mpal_0082.
  (R)-2,3-Dihydroxy-3-methylbutanoate => 3-Methyl-2-oxobutanoic acid. (R)-2,3-Dihydroxy-3-methylbutanoate <=> 3-Methyl-2-oxobutanoic acid + H2O (R04441, EC 4.2.1.9). Catalysed by dihydroxy-acid dehydratase: Mpal_0505.

Modules complete in this genome
  Valine/isoleucine biosynthesis, pyruvate => valine / 2-oxobutanoate => isoleucine (M00019)
